# RNA biosynthesis > transcriptional regulation > transcription factor (BBR/BPC)

Organism: Magnolia biondii
Source: MapMan bin assignment (PLAZA 5.0)

Genes assigned to this bin (3):
- MBI13_g21688_MAGBIO
- MBI04_g36022_MAGBIO
- MBI05_g39815_MAGBIO

Identifier: 15.5.32
Parent bin: RNA biosynthesis > transcriptional regulation
